Organism: Halorubrum aquaticum. Proteins placed by automatic annotation (unreviewed entries).

Sub-pathway: NAD(+) from deamido-NAD(+) (ammonia route)
Step 1 of 1: NAD(+) synthase (EC 6.3.1.5). Genes: nadE (SAMN04488066_10282, A0A1I2ZHK1), nadE (SAMN04488066_10718, A0A1I3AQD5)
  deamido-NAD(+) + NH4(+) + ATP = AMP + diphosphate + NAD(+) + H(+) [RHEA:21188]

Sub-pathway: NAD(+) from nicotinamide D-ribonucleotide
Step 1 of 1: nicotinamide-nucleotide adenylyltransferase (EC 2.7.7.1). Genes: SAMN04488066_10485 (A0A1I3A2S4)
  beta-nicotinamide D-ribonucleotide + ATP + H(+) = diphosphate + NAD(+) [RHEA:21360]

Sub-pathway: quinolinate from L-kynurenine
Step 2 of 3: kynureninase (EC 3.7.1.3). Genes: SAMN04488066_10726 (A0A1I3AR53)
  3-hydroxy-L-kynurenine + H2O = 3-hydroxyanthranilate + L-alanine + H(+) [RHEA:25143]
  L-kynurenine + H2O = anthranilate + L-alanine + H(+) [RHEA:16813]

Not placed at a step:
Other members. Genes: SAMN04488066_11029 (A0A1I3B728)

Pathway: NAD(+) biosynthesis (cofactor biosynthesis) in Halorubrum aquaticum.
